Porphyrin metabolism - Lactococcus cremoris subsp. cremoris KW2
KEGG pathway llw00860
Organism: Lactococcus cremoris subsp. cremoris KW2 (Prokaryotes > Bacteria > Bacilli > Lactococcus)
Projected from a reference pathway through KEGG orthologs, so not all of it need apply to this organism.
Class: Metabolism > Metabolism of cofactors and vitamins

## Reactions
  Protoporphyrin => Heme. Protoporphyrin + Fe2+ <=> Heme + 2 H+ (R00310, EC 4.98.1.1). Catalysed by protoporphyrin/coproporphyrin ferrochelatase: hemH (kw2_1523).
  N1-(5-Phospho-alpha-D-ribosyl)-5,6-dimethylbenzimidazole => alpha-Ribazole. N1-(5-Phospho-alpha-D-ribosyl)-5,6-dimethylbenzimidazole + H2O <=> alpha-Ribazole + Orthophosphate (R04594, EC 3.1.3.73). Catalysed by alpha-ribazole phosphatase: kw2_1879.
  Coproporphyrin III => Fe-coproporphyrin III. Fe-coproporphyrin III + 2 H+ <=> Coproporphyrin III + Fe2+ (R11329, EC 4.99.1.9). Catalysed by protoporphyrin/coproporphyrin ferrochelatase: hemH.
